Glutathione metabolism in Halomonas beimenensis

Class: Sulfur metabolism. Proteins placed by automatic annotation (unreviewed entries).

Member: glutathione gamma-glutamate hydrolase (EC 3.4.19.13); gamma-glutamyltransferase (EC 2.3.2.2). Genes: ggt (BEI_0871, A0A291P4T2)
  an S-substituted glutathione + H2O = an S-substituted L-cysteinylglycine + L-glutamate [RHEA:59468]
  glutathione + H2O = L-cysteinylglycine + L-glutamate [RHEA:28807]
  an N-terminal (5-L-glutamyl)-[peptide] + an alpha-amino acid = 5-L-glutamyl amino acid + an N-terminal L-alpha-aminoacyl-[peptide] [RHEA:23904]
